Amino acids and related molecules in Paracoccus denitrificans PD1222
Subsystem of EMBL GEMs Paracoccus denitrificans PD1222, a genome-scale metabolic model of Paracoccus denitrificans PD1222. It holds 10 reactions and 7 genes.
The model file names no subsystems; reactions are grouped by the subsystem or pathway that their identifiers have in BiGG, VMH, KEGG or MetaCyc, so a group may be only a fragment of its pathway.

reaction | equation | compartment | EC | gene rule | PMID
ARGN_1: Arginase | L-Arginine + H2O -> Urea + L Ornithine | cytosol | 3.5.3.1 | rocF | -
OCBT_1: Ornithine carbamoyltransferase | Carbamoyl phosphate + L Ornithine <-> L-Citrulline + H+ + Phosphate | cytosol | 2.1.3.3 | argF | -
DHAD3: Dihydroxy acid dehydratase  2 3 dihydroxy 3 methylpentanoate | (R)-2,3-Dihydroxy-3-methylpentanoate -> H2O + R 2 Oxo 3 methylpentanoate | cytosol | - | araD | -
ILEDHr: Isoleucine dehydrogenase | H2O + L-Isoleucine + Nicotinamide adenine dinucleotide <-> H+ + Nicotinamide adenine dinucleotide - reduced + Ammonium + R 2 Oxo 3 methylpentanoate | cytosol | 1.4.1.20, 1.4.1.9 | EO213_RS25355 | -
IGPDH_1: Imidazoleglycerol phosphate dehydratase | D-erythro-1-(Imidazol-4-yl)glycerol 3-phosphate + H+ -> H2O + 3-(Imidazol-4-yl)-2-oxopropyl phosphate | cytosol | 4.2.1.19 | hisB | -
HSTPTr: Histidinol phosphate transaminase | L-Glutamate + 3-(Imidazol-4-yl)-2-oxopropyl phosphate -> 2-Oxoglutarate + H+ + L-Histidinol phosphate | cytosol | 2.6.1.9 | WP_011747728.1 | -
MMSDHir: Methylmalonate semialdehyde dehydrogenase  acylating | Coenzyme A + Nicotinamide adenine dinucleotide + S Methylmalonate semialdehyde -> CO2 + Nicotinamide adenine dinucleotide - reduced + Propanoyl-CoA | cytosol | - | - | -
RHCYS: 5 deoxyribos 5 ylhomocysteinase | H2O + S-Ribosyl-L-homocysteine -> L-Homocysteine + D-Ribose | cytosol | 4.4.1.21 | - | -
METSR_R1: L methionine R oxide reductase  trdrd | Reduced thioredoxin + L methionine R oxide -> H2O + L-Methionine + Oxidized thioredoxin | cytosol | - | msrB | -
METSR_R2: L methionine R oxide  H2O2 | Hydrogen peroxide + L-Methionine -> H2O + L methionine R oxide | cytosol | - | msrB | -

Genes: rocF, araD, WP_011747728.1, hisB, EO213_RS25355, msrB, argF